GRB2/SOS complex

Organism: Rattus norvegicus

Subunits:
Ras-specific guanine nucleotide-releasing factor 1 (Rasgrf1, UniProt P28818). Promotes the exchange of Ras-bound GDP by GTP.
Growth factor receptor-bound protein 2 (Grb2, UniProt Q5BKA7). Adapter protein that provides a critical link between cell surface growth factor receptors and the Ras signaling pathway.

Regulation:
SHC-transforming protein 1 with phosphorylation activates (+) GRB2/SOS complex
GRB2/SOS complex activates (+) GTPase HRas with GTP